Organism: Actibacterium atlanticum. Proteins placed by automatic annotation (unreviewed entries).

Sub-pathway: glycolate from 2-phosphoglycolate
Step 1 of 1: phosphoglycolate phosphatase (EC 3.1.3.18). Genes: ATO10_14995 (A0A058ZI12)
  2-phosphoglycolate + H2O = glycolate + phosphate [RHEA:14369]

Pathway: glycolate biosynthesis (organic acid metabolism) in Actibacterium atlanticum.
